Organism: Chenopodium quinoa
Source: MapMan bin assignment (MapMan store resource 546)

Genes assigned to this bin (2):
- aur62037787-ra
- aur62042230-ra

MapMan bin: Protein biosynthesis > ribosome biogenesis > small ribosomal subunit (SSU) > SSU processome > pre-40S ribosomal subunit nuclear assembly > UtpA module > assembly factor (SWA1)
Identifier: 17.1.3.2.1.2.3
Parent bin: Protein biosynthesis > ribosome biogenesis > small ribosomal subunit (SSU) > SSU processome > pre-40S ribosomal subunit nuclear assembly > UtpA module
